One subsystem of Gut microbiome atlas model msp_0656, a genome-scale metabolic model of Succinatimonas sp. UBA2849 & sp. CAG:777 (metagenomic species pangenome msp_0656): 4 reactions.
The model file names no subsystems; reactions are grouped by the subsystem or pathway that their identifiers have in BiGG, VMH, KEGG or MetaCyc, so a group may be only a fragment of its pathway.

1. 5'-deoxy-5-fluorocytidine aminohydrolase, EC 3.5.4.5
   NH3 + Doxifluridine -> H2O + H+ + 5'-Deoxy-5-fluorocytidine  (cytosol)

2. 5-fluorouridine monophosphate:diphosphate, EC 2.4.2.10
   PRPP + 5-FU -> PPi + 5-Fluorouridine monophosphate  (cytosol)

3. 6-thioinosine 5'-monophosphate:NAD+ oxidoreductase, EC 1.1.1.205
   H2O + NAD + 6-Thioinosine 5'-monophosphate <-> NADH + H+ + 6-Thioxanthine 5'-monophosphate  (cytosol)

4. 6-thioxanthine 5'-monophosphate:L-glutamine amido-ligase, EC 6.3.5.2
   PPi + AMP + L-Glutamate + H+ + 6-Thioguanosine monophosphate -> H2O + ATP + L-Glutamine + 6-Thioxanthine 5'-monophosphate  (cytosol)

Subsystem: Drug metabolism - other enzymes